AGORA2 Paeniclostridium sordellii UMC178: Peptide metabolism
Organism: Paeniclostridium sordellii UMC178
18 reactions and 7 genes.
Reactions are grouped by the subsystem they have in other AGORA2 strains.

1. Hydrolysis of L-alanyl-L-aspartate, EC 3.4.11.23
   L-alanyl-L-aspartate + H2O <=> L-alanine + L-aspartate  (cytoplasm)
   Genes: Paeniclostridium_sordellii_UMC178__.RAST.CDS.937 or Paeniclostridium_sordellii_UMC178__.RAST.CDS.1807 or Paeniclostridium_sordellii_UMC178__.RAST.CDS.2039 or Paeniclostridium_sordellii_UMC178__.RAST.CDS.370 or Paeniclostridium_sordellii_UMC178__.RAST.CDS.2653 or Paeniclostridium_sordellii_UMC178__.RAST.CDS.3016 or Paeniclostridium_sordellii_UMC178__.RAST.CDS.1524
   MetaNetX MNXR63966

2. Hydrolysis of L-alanyl-L-glutamine, EC 3.4.11.23
   L-alanyl-L-glutamine + H2O <=> L-alanine + L-glutamine  (cytoplasm)
   Genes: Paeniclostridium_sordellii_UMC178__.RAST.CDS.937 or Paeniclostridium_sordellii_UMC178__.RAST.CDS.1807 or Paeniclostridium_sordellii_UMC178__.RAST.CDS.2039 or Paeniclostridium_sordellii_UMC178__.RAST.CDS.370 or Paeniclostridium_sordellii_UMC178__.RAST.CDS.2653 or Paeniclostridium_sordellii_UMC178__.RAST.CDS.3016 or Paeniclostridium_sordellii_UMC178__.RAST.CDS.1524
   MetaNetX MNXR63967

3. Hydrolysis of L-alanyl-L-glutamate, EC 3.4.11.23
   L-alanyl-L-glutamate + H2O <=> L-alanine + L-glutamate  (cytoplasm)
   Genes: Paeniclostridium_sordellii_UMC178__.RAST.CDS.937 or Paeniclostridium_sordellii_UMC178__.RAST.CDS.1807 or Paeniclostridium_sordellii_UMC178__.RAST.CDS.2653 or Paeniclostridium_sordellii_UMC178__.RAST.CDS.2039 or Paeniclostridium_sordellii_UMC178__.RAST.CDS.370 or Paeniclostridium_sordellii_UMC178__.RAST.CDS.3016 or Paeniclostridium_sordellii_UMC178__.RAST.CDS.1524
   MetaNetX MNXR46338

4. Hydrolysis of L-alanylglycine, EC 3.4.11.23
   L-alanylglycine + H2O <=> L-alanine + Glycine  (cytoplasm)
   Genes: Paeniclostridium_sordellii_UMC178__.RAST.CDS.937 or Paeniclostridium_sordellii_UMC178__.RAST.CDS.1807 or Paeniclostridium_sordellii_UMC178__.RAST.CDS.2653 or Paeniclostridium_sordellii_UMC178__.RAST.CDS.2039 or Paeniclostridium_sordellii_UMC178__.RAST.CDS.370 or Paeniclostridium_sordellii_UMC178__.RAST.CDS.3016 or Paeniclostridium_sordellii_UMC178__.RAST.CDS.1524
   MetaNetX MNXR63968

5. Hydrolysis of L-alanyl-L-histidine, EC 3.4.11.23
   L-alanyl-L-histidine + H2O <=> L-alanine + L-histidine  (cytoplasm)
   Genes: Paeniclostridium_sordellii_UMC178__.RAST.CDS.1807 or Paeniclostridium_sordellii_UMC178__.RAST.CDS.937 or Paeniclostridium_sordellii_UMC178__.RAST.CDS.2653 or Paeniclostridium_sordellii_UMC178__.RAST.CDS.370 or Paeniclostridium_sordellii_UMC178__.RAST.CDS.2039 or Paeniclostridium_sordellii_UMC178__.RAST.CDS.3016 or Paeniclostridium_sordellii_UMC178__.RAST.CDS.1524
   MetaNetX MNXR63969

6. Hydrolysis of L-alanyl-L-leucine, EC 3.4.11.23
   L-alanyl-L-leucine + H2O <=> L-alanine + L-leucine  (cytoplasm)
   Genes: Paeniclostridium_sordellii_UMC178__.RAST.CDS.937 or Paeniclostridium_sordellii_UMC178__.RAST.CDS.1807 or Paeniclostridium_sordellii_UMC178__.RAST.CDS.2653 or Paeniclostridium_sordellii_UMC178__.RAST.CDS.2039 or Paeniclostridium_sordellii_UMC178__.RAST.CDS.370 or Paeniclostridium_sordellii_UMC178__.RAST.CDS.3016 or Paeniclostridium_sordellii_UMC178__.RAST.CDS.1524
   MetaNetX MNXR14387

7. Hydrolysis of L-alanyl-L-threonine, EC 3.4.11.23
   L-alanyl-L-threonine + H2O <=> L-alanine + L-threonine  (cytoplasm)
   Genes: Paeniclostridium_sordellii_UMC178__.RAST.CDS.937 or Paeniclostridium_sordellii_UMC178__.RAST.CDS.1807 or Paeniclostridium_sordellii_UMC178__.RAST.CDS.2653 or Paeniclostridium_sordellii_UMC178__.RAST.CDS.2039 or Paeniclostridium_sordellii_UMC178__.RAST.CDS.370 or Paeniclostridium_sordellii_UMC178__.RAST.CDS.3016 or Paeniclostridium_sordellii_UMC178__.RAST.CDS.1524
   MetaNetX MNXR80879

8. Hydrolysis of L-methionyl-L-alanine, EC 3.4.11.23
   H2O + L-methionyl-L-alanine <=> L-alanine + L-methionine  (cytoplasm)
   Genes: Paeniclostridium_sordellii_UMC178__.RAST.CDS.1807 or Paeniclostridium_sordellii_UMC178__.RAST.CDS.937 or Paeniclostridium_sordellii_UMC178__.RAST.CDS.2653 or Paeniclostridium_sordellii_UMC178__.RAST.CDS.370 or Paeniclostridium_sordellii_UMC178__.RAST.CDS.2039 or Paeniclostridium_sordellii_UMC178__.RAST.CDS.3016 or Paeniclostridium_sordellii_UMC178__.RAST.CDS.1524
   MetaNetX MNXR80876

9. Hydrolysis of Glycyl-L-methionine, EC 3.4.11.23
   Glycyl-L-methionine + H2O <=> Glycine + L-methionine  (cytoplasm)
   Genes: Paeniclostridium_sordellii_UMC178__.RAST.CDS.1807 or Paeniclostridium_sordellii_UMC178__.RAST.CDS.937 or Paeniclostridium_sordellii_UMC178__.RAST.CDS.2653 or Paeniclostridium_sordellii_UMC178__.RAST.CDS.370 or Paeniclostridium_sordellii_UMC178__.RAST.CDS.2039 or Paeniclostridium_sordellii_UMC178__.RAST.CDS.3016 or Paeniclostridium_sordellii_UMC178__.RAST.CDS.1524
   MetaNetX MNXR63965

10. Hydrolysis of Glycyl-L-asparagine, EC 3.4.11.23
   Glycyl-L-asparagine + H2O <=> L-asparagine + Glycine  (cytoplasm)
   Genes: Paeniclostridium_sordellii_UMC178__.RAST.CDS.937 or Paeniclostridium_sordellii_UMC178__.RAST.CDS.1807 or Paeniclostridium_sordellii_UMC178__.RAST.CDS.370 or Paeniclostridium_sordellii_UMC178__.RAST.CDS.2039 or Paeniclostridium_sordellii_UMC178__.RAST.CDS.2653 or Paeniclostridium_sordellii_UMC178__.RAST.CDS.3016 or Paeniclostridium_sordellii_UMC178__.RAST.CDS.1524
   MetaNetX MNXR63971

11. Hydrolysis of Glycyl-L-aspartate, EC 3.4.11.23
   Glycyl-L-aspartate + H2O <=> L-aspartate + Glycine  (cytoplasm)
   Genes: Paeniclostridium_sordellii_UMC178__.RAST.CDS.937 or Paeniclostridium_sordellii_UMC178__.RAST.CDS.1807 or Paeniclostridium_sordellii_UMC178__.RAST.CDS.2653 or Paeniclostridium_sordellii_UMC178__.RAST.CDS.2039 or Paeniclostridium_sordellii_UMC178__.RAST.CDS.370 or Paeniclostridium_sordellii_UMC178__.RAST.CDS.3016 or Paeniclostridium_sordellii_UMC178__.RAST.CDS.1524
   MetaNetX MNXR63975

12. Hydrolysis of Glycyl-L-glutamine, EC 3.4.11.23
   Glycyl-L-glutamine + H2O <=> L-glutamine + Glycine  (cytoplasm)
   Genes: Paeniclostridium_sordellii_UMC178__.RAST.CDS.1807 or Paeniclostridium_sordellii_UMC178__.RAST.CDS.937 or Paeniclostridium_sordellii_UMC178__.RAST.CDS.2653 or Paeniclostridium_sordellii_UMC178__.RAST.CDS.2039 or Paeniclostridium_sordellii_UMC178__.RAST.CDS.370 or Paeniclostridium_sordellii_UMC178__.RAST.CDS.3016 or Paeniclostridium_sordellii_UMC178__.RAST.CDS.1524
   MetaNetX MNXR63972

13. Hydrolysis of Glycyl-L-glutamate, EC 3.4.11.23
   Glycyl-L-glutamate + H2O <=> L-glutamate + Glycine  (cytoplasm)
   Genes: Paeniclostridium_sordellii_UMC178__.RAST.CDS.1807 or Paeniclostridium_sordellii_UMC178__.RAST.CDS.937 or Paeniclostridium_sordellii_UMC178__.RAST.CDS.2039 or Paeniclostridium_sordellii_UMC178__.RAST.CDS.370 or Paeniclostridium_sordellii_UMC178__.RAST.CDS.2653 or Paeniclostridium_sordellii_UMC178__.RAST.CDS.3016 or Paeniclostridium_sordellii_UMC178__.RAST.CDS.1524
   MetaNetX MNXR63973

14. Hydrolysis of Glycylleucine, EC 3.4.11.2
   Glycylleucine + H2O <=> Glycine + L-leucine  (cytoplasm)
   Genes: Paeniclostridium_sordellii_UMC178__.RAST.CDS.1807 or Paeniclostridium_sordellii_UMC178__.RAST.CDS.937 or Paeniclostridium_sordellii_UMC178__.RAST.CDS.2039 or Paeniclostridium_sordellii_UMC178__.RAST.CDS.370 or Paeniclostridium_sordellii_UMC178__.RAST.CDS.2653 or Paeniclostridium_sordellii_UMC178__.RAST.CDS.3016 or Paeniclostridium_sordellii_UMC178__.RAST.CDS.1524
   MetaNetX MNXR100349

15. Hydrolysis of Glycylphenylalanine, EC 3.4.11.2
   Glycylphenylalanine + H2O <=> Glycine + L-phenylalanine  (cytoplasm)
   Genes: Paeniclostridium_sordellii_UMC178__.RAST.CDS.1807 or Paeniclostridium_sordellii_UMC178__.RAST.CDS.937 or Paeniclostridium_sordellii_UMC178__.RAST.CDS.2653 or Paeniclostridium_sordellii_UMC178__.RAST.CDS.2039 or Paeniclostridium_sordellii_UMC178__.RAST.CDS.370 or Paeniclostridium_sordellii_UMC178__.RAST.CDS.3016 or Paeniclostridium_sordellii_UMC178__.RAST.CDS.1524
   MetaNetX MNXR100357

16. Hydrolysis of Prolylglycine, EC 3.4.13.18
   Glycylproline + H2O <=> Glycine + L-proline  (cytoplasm)
   Genes: Paeniclostridium_sordellii_UMC178__.RAST.CDS.1807 or Paeniclostridium_sordellii_UMC178__.RAST.CDS.937 or Paeniclostridium_sordellii_UMC178__.RAST.CDS.2653 or Paeniclostridium_sordellii_UMC178__.RAST.CDS.370 or Paeniclostridium_sordellii_UMC178__.RAST.CDS.2039 or Paeniclostridium_sordellii_UMC178__.RAST.CDS.3016 or Paeniclostridium_sordellii_UMC178__.RAST.CDS.1524
   MetaNetX MNXR100360

17. Hydrolysis of Glycyl-L-tyrosine, EC 3.4.11.23
   Glycyl-L-tyrosine + H2O <=> Glycine + L-tyrosine  (cytoplasm)
   Genes: Paeniclostridium_sordellii_UMC178__.RAST.CDS.937 or Paeniclostridium_sordellii_UMC178__.RAST.CDS.1807 or Paeniclostridium_sordellii_UMC178__.RAST.CDS.2653 or Paeniclostridium_sordellii_UMC178__.RAST.CDS.2039 or Paeniclostridium_sordellii_UMC178__.RAST.CDS.370 or Paeniclostridium_sordellii_UMC178__.RAST.CDS.3016 or Paeniclostridium_sordellii_UMC178__.RAST.CDS.1524
   MetaNetX MNXR29607

18. Gly-Cys aminopeptidase
   Gly-Cys + H2O => L-cysteine + Glycine  (cytoplasm)
   Genes: Paeniclostridium_sordellii_UMC178__.RAST.CDS.937 or Paeniclostridium_sordellii_UMC178__.RAST.CDS.1807 or Paeniclostridium_sordellii_UMC178__.RAST.CDS.2039 or Paeniclostridium_sordellii_UMC178__.RAST.CDS.370 or Paeniclostridium_sordellii_UMC178__.RAST.CDS.2653 or Paeniclostridium_sordellii_UMC178__.RAST.CDS.3016 or Paeniclostridium_sordellii_UMC178__.RAST.CDS.1524
   MetaNetX MNXR29604